RNA processing > RNA 5'-end capping
Helianthus annuus, MapMan bin assignment (PLAZA 5.0)

Identifier: 16.1
Parent bin: RNA processing
Child terms with annotated genes: RNA processing > RNA 5'-end capping > mRNA capping enzyme (3); RNA processing > RNA 5'-end capping > mRNA cap methyltransferase (2); RNA processing > RNA 5'-end capping > CBP80-CBP20 mRNA Cap-Binding complex (CBC) (3)

RNA processing > RNA 5'-end capping > mRNA capping enzyme (3):
- HanXRQChr04g0102031
- HanXRQChr10g0282811
- HanXRQChr16g0507831

RNA processing > RNA 5'-end capping > mRNA cap methyltransferase (2):
- HanXRQChr13g0407501
- HanXRQChr14g0456261

RNA processing > RNA 5'-end capping > CBP80-CBP20 mRNA Cap-Binding complex (CBC) (3):
- HanXRQChr07g0195561
- HanXRQChr11g0335621
- HanXRQChr14g0454171
